Organism: Pseudomonas lini. Proteins placed by automatic annotation (unreviewed entries).

Sub-pathway: dUMP from dCTP (dUTP route)
Step 1 of 2: dCTP deaminase (EC 3.5.4.13). Genes: dcd (SAMN04490191_5955, A0A0J6HHG6)
  dCTP + H2O + H(+) = dUTP + NH4(+) [RHEA:22680]
Step 2 of 2: dUTP diphosphatase (EC 3.6.1.23). Genes: dut (SAMN04490191_1242, A0A0J6H1A7)
  dUTP + H2O = dUMP + diphosphate + H(+) [RHEA:10248]

Pathway: dUMP biosynthesis (pyrimidine metabolism) in Pseudomonas lini.
